NAD(+) biosynthesis in Rahnella contaminans

Class: Cofactor biosynthesis. Proteins placed by automatic annotation (unreviewed entries).

Sub-pathway: iminoaspartate from L-aspartate (oxidase route)
Step 1 of 1: L-aspartate oxidase (EC 1.4.3.16). Genes: nadB (GW579_11855, A0A6M2B3H2)
  L-aspartate + O2 = iminosuccinate + H2O2 [RHEA:25876]

Sub-pathway: nicotinate D-ribonucleotide from nicotinate
Step 1 of 1: nicotinate phosphoribosyltransferase (EC 6.3.4.21). Genes: pncB (GW579_06065, A0A6M2B2P0)
  5-phospho-alpha-D-ribose 1-diphosphate + nicotinate + ATP + H2O = nicotinate beta-D-ribonucleotide + ADP + phosphate + diphosphate [RHEA:36163]

Sub-pathway: deamido-NAD(+) from nicotinate D-ribonucleotide
Step 1 of 1: nicotinate-nucleotide adenylyltransferase (EC 2.7.7.18). Genes: nadD (GW579_13015, A0A6M2B6A8)
  nicotinate beta-D-ribonucleotide + ATP + H(+) = deamido-NAD(+) + diphosphate [RHEA:22860]

Sub-pathway: NAD(+) from deamido-NAD(+) (ammonia route)
Step 1 of 1: NAD(+) synthase (EC 6.3.1.5). Genes: nadE (GW579_04350, A0A6M2AZI5)
  deamido-NAD(+) + NH4(+) + ATP = AMP + diphosphate + NAD(+) + H(+) [RHEA:21188]

Sub-pathway: quinolinate from iminoaspartate
Step 1 of 1: quinolinate synthase (EC 2.5.1.72). Genes: nadA (GW579_13465, A0A6M2B5X8)
  iminosuccinate + dihydroxyacetone phosphate = quinolinate + phosphate + 2 H2O + H(+) [RHEA:25888]

Not placed at a step:
Other members. Genes: nadC (GW579_10730, A0A6M2B3A7)
